# RNA biosynthesis > RNA polymerase II-dependent transcription > transcription initiation > TATA box-binding protein (TBP) regulation > NC2 regulator heterodimer

Organism: Brachypodium distachyon
Source: MapMan bin assignment (PLAZA 5.0)

RNA biosynthesis > RNA polymerase II-dependent transcription > transcription initiation > TATA box-binding protein (TBP) regulation > NC2 regulator heterodimer > component alpha (2):
LOC100823511, LOC100835219

RNA biosynthesis > RNA polymerase II-dependent transcription > transcription initiation > TATA box-binding protein (TBP) regulation > NC2 regulator heterodimer > component beta (1):
LOC100835335

Identifier: 15.3.3.6.1
Parent bin: RNA biosynthesis > RNA polymerase II-dependent transcription > transcription initiation > TATA box-binding protein (TBP) regulation
Child terms with annotated genes: RNA biosynthesis > RNA polymerase II-dependent transcription > transcription initiation > TATA box-binding protein (TBP) regulation > NC2 regulator heterodimer > component alpha (2); RNA biosynthesis > RNA polymerase II-dependent transcription > transcription initiation > TATA box-binding protein (TBP) regulation > NC2 regulator heterodimer > component beta (1)
